glucose and glucose-1-phosphate degradation

Organism: Rosa chinensis
Source: RchinensisCyc enzyme list, placed on PMN pathways by enzyme name (computationally predicted pathway/genome database)

Identifier: GLUCOSE1PMETAB-PWY
Pathway class: Sugar Degradation
Linked pathways: α-D-glucopyranose 1-phosphate -> glycogen degradation I -> D-galactose degradation I (Leloir pathway)
Evidence in the reference record: experimental

Summary (from the reference record of this pathway):
General Background

It is well known that Escherichia coli can use glucose as a sole source of carbon and energy. The D isomer of glucose is widely found in nature and the β-D-glucopyranose anomer is predominant in aqueous solution [Franks87]. Exogenous β-D-glucopyranose enters the cell through outer membrane porins and is then actively transported into the cell via the inner membrane phosphotransferase system (PTS) which transforms it into β-D-glucose 6-phosphate as it crosses the cell membrane. β-D-glucose 6-phosphate is also produced biosynthetically during gluconeogenesis. β-D-glucose 6-phosphate is one of the basic precursor metabolites for biosynthetic pathways. It is also a substrate for the central degradative pathways glycolysis and the pentose phosphate cycle.

Escherichia coli can also grow on exogenously supplied glucose-1-phosphate (minimal medium containing glucose 1-phosphate) as sole carbon source [PMID 1648777]. Endogenous α-D-glucopyranose 1-phosphate is an intermediate in the metabolism of glycogen and D-galactose. It is a building block for the sugar nucleotide UDP-α-D-glucose, which is used in some biosynthetic pathways. Reviewed by Mayer, C. and W. Boos in [ECOSAL] (see below).

About This Pathway

The dashed line connecting D-glucose with β-D-glucopyranose is meant to show that the pathway is possible, but incompletely defined. The anomeric form (α or β) of the D-glucose product of EC 3.1.3.10 is not specified by the EC and it was not found in the literature for the indicated phosphatases. However, if α-D-glucopyranose is produced, it may either spontaneously convert to β-D-glucopyranose, or Escherichia coli aldose-1-epimerase (mutarotase, EC 5.1.3.3) could convert it to β-D-glucopyranose [PMID 7966338] and in [PMID 4711601].

Substrates β-D-glucopyranose and α-D-glucopyranose 1-phosphate may be derived from exogenous sources, or endogenously produced, as indicated by the input pathway links. In general, the ability to utilize sugars and their modes of utilization are strain-dependent in Escherichia coli.

Exogenous β-D-glucopyranose uptake via the PTS curbs the utilization of other exogenous sugars, which is known as the glucose effect. This effect is lost if β-D-glucopyranose becomes limiting. Under these conditions β-D-glucopyranose can also enter the cell without phosphorylation, via outer membrane porins and the Mgl ABC transporter (not shown).

Endogenous β-D-glucopyranose can be produced by pathways for the degradation of glucose-containing disaccharides such as maltose (see pathway glycogen degradation I) α,α-trehalose, α-lactose and melibiose, as shown in the pathway links. In contrast to exogenous β-D-glucopyranose which is phosphorylated by the PTS, endogenous β-D-glucopyranose is phosphorylated by glucokinase before entering central metabolism, as shown in the pathway links (in [PMID 9023215]). More recently, a role for glucokinase and glucose in a complex regulatory mechanism for maltose utilization involving Glk, MalT, Mlc and PtsG has been proposed [PMID 19028900].

It is possible that high levels of β-D-glucopyranose could accumulate inside the cell under certain conditions. It has been shown that the maltose acetyltransferase product of gene maa efficiently acetylates both maltose and β-D-glucopyranose (not shown). Evidence suggests that acetylation could be a detoxification mechanism in which acetylated β-D-glucopyranose diffuses from the cell [PMID 7012137, 1856235].

There is evidence that β-D-glucopyranose can be oxidized to D-glucono-1,5-lactone (glucono-δ-lactone) by inner membrane glucose dehydrogenase. However, the fate of the D-glucono-1,5-lactone remains unclear. It has been reported that membrane vesicles from glucose-grown Escherichia coli oxidized glucose to gluconate in the presence of pyrroloquinoline quinone, a cofactor for glucose dehydrogenase [PMID 3926746]. A gluconolactonase (EC 3.1.1.17) has been partially characterized in Escherichia coli, but its D-gluconate product was not specifically identified [PMID 4625870] and no gene encoding this enzyme has been identified. D-gluconate can be degraded by a glucose utilization pathway that was described early [PMID 14882337], as shown in the pathway link. In addition, more recent work suggested possible excretion of D-gluconate although this compound was not specifically identified [PMID 20215780].

α-D-glucopyranose 1-phosphate is reversibly converted by phosphoglucomutase to α-D-glucose 6-phosphate. α-D-glucopyranose 1-phosphate is used in glycogen biosynthesis (see glycogen biosynthesis I (from ADP-D-Glucose)) and is produced during glycogen degradation (see glycogen degradation I). α-D-glucose 6-phosphate may spontaneously convert to β-D-glucose 6-phosphate in the physiological pH range [PMID 14275652]. In addition, a glucose-6-phosphate 1-epimerase had been identified in Escherichia coli ATCC 9637 that could catalyze this production of β-D-glucose 6-phosphate.

Several phosphatases may catalyze the production of D-glucose (anomeric form unspecified) from α-D-glucopyranose 1-phosphate. The product of gene agp is a periplasmic enzyme that scavenges glucose and allows Escherichia coli to grow with glucose-1-phosphate as sole carbon source [PMID 1648777] and in [PMID 12782623].

Reviewed in Mayer, C. and W. Boos (2005) "Hexose/Pentose and Hexitol/Pentitol Metabolism." EcoSal module 3.4.1 [ECOSAL].

Reactions in order:
1. H2O + α-D-glucopyranose 1-phosphate => phosphate + D-glucopyranose (EC 3.1.3.10; GLUCOSE-1-PHOSPHAT-RXN; location: periplasm (sensu Gram-negative Bacteria), cytosol)
   no enzyme is linked to this step in the database
2. a ubiquinone [inner membrane (sensu Gram-negative Bacteria)] + D-glucopyranose [out] => a ubiquinol [inner membrane (sensu Gram-negative Bacteria)] + D-glucono-1,5-lactone [out] (EC 1.1.5.2; RXN0-6373; location: inner membrane (sensu Gram-negative Bacteria))
   enzyme: glucose dehydrogenase, encoded by RcHm_v2.0_Chr7g0180251, RcHm_v2.0_Chr7g0180281, RcHm_v2.0_Chr2g0169421
3. D-glucono-1,5-lactone + H2O => H+ + D-gluconate (EC 3.1.1.17; GLUCONOLACT-RXN; spontaneous)
4. D-glucopyranose + ATP => D-glucopyranose 6-phosphate + ADP + H+ (EC 2.7.1.1, 2.7.1.2; GLUCOKIN-RXN)
   enzyme: hexokinase, encoded by RcHm_v2.0_Chr2g0091971, RcHm_v2.0_Chr6g0302781, RcHm_v2.0_Chr2g0140711, RcHm_v2.0_Chr4g0405201, RcHm_v2.0_Chr6g0273951, RcHm_v2.0_Chr2g0109591, RcHm_v2.0_Chr2g0167931
   follows step 1
5. α-D-glucopyranose 1-phosphate <=> D-glucopyranose 6-phosphate (EC 5.4.2.2; PHOSPHOGLUCMUT-RXN)
   enzyme: phosphoglucomutase, encoded by RcHm_v2.0_Chr4g0441801, RcHm_v2.0_Chr4g0443511, RcHm_v2.0_Chr1g0363251, RcHm_v2.0_Chr1g0376171

Genes (14): RcHm_v2.0_Chr7g0180251, RcHm_v2.0_Chr7g0180281, RcHm_v2.0_Chr2g0169421, RcHm_v2.0_Chr2g0091971, RcHm_v2.0_Chr6g0302781, RcHm_v2.0_Chr2g0140711, RcHm_v2.0_Chr4g0405201, RcHm_v2.0_Chr6g0273951, RcHm_v2.0_Chr2g0109591, RcHm_v2.0_Chr2g0167931, RcHm_v2.0_Chr4g0441801, RcHm_v2.0_Chr4g0443511, RcHm_v2.0_Chr1g0363251, RcHm_v2.0_Chr1g0376171
